Organism: Liquorilactobacillus vini DSM 20605. Proteins placed by automatic annotation (unreviewed entries).

Sub-pathway: glutathione from L-cysteine and L-glutamate
Step 1 of 2: glutamate--cysteine ligase (EC 6.3.2.2). Genes: FD21_GL001840 (A0A0R2C2Z0)
  L-cysteine + L-glutamate + ATP = gamma-L-glutamyl-L-cysteine + ADP + phosphate + H(+) [RHEA:13285]

Pathway: glutathione biosynthesis (sulfur metabolism) in Liquorilactobacillus vini DSM 20605.
